A KEGG organism pathway
Organism: Beta vulgaris (sugar beet) (Eukaryotes > Plants > Eudicots > Goosefoot family)
Derived from the reference map by orthology, which does not show that the pathway is active here.

Reaction sequence 1:
Step 1: D-Fructose 6-phosphate => D-Glucosamine 6-phosphate. L-Glutamine + D-Fructose 6-phosphate <=> L-Glutamate + D-Glucosamine 6-phosphate (R00768, EC 2.6.1.16). Catalysed by glutamine---fructose-6-phosphate transaminase (isomerizing): 104907529.
Step 2: D-Glucosamine 6-phosphate => N-Acetyl-D-glucosamine 6-phosphate. Acetyl-CoA + D-Glucosamine 6-phosphate <=> CoA + N-Acetyl-D-glucosamine 6-phosphate (R02058, EC 2.3.1.4). Catalysed by glucosamine-phosphate N-acetyltransferase: 104898363.
Step 3: N-Acetyl-D-glucosamine 6-phosphate <=> N-Acetyl-alpha-D-glucosamine 1-phosphate (R08193, EC 5.4.2.3). Catalysed by phosphoacetylglucosamine mutase: 104907863.
Step 4: N-Acetyl-alpha-D-glucosamine 1-phosphate => UDP-N-acetyl-alpha-D-glucosamine. UTP + N-Acetyl-alpha-D-glucosamine 1-phosphate <=> Diphosphate + UDP-N-acetyl-alpha-D-glucosamine (R00416, EC 2.7.7.23). Catalysed by UDP-N-acetylglucosamine/UDP-N-acetylgalactosamine diphosphorylase: 104898351.

Reaction sequence 2:
Step 1: alpha-D-Glucose => alpha-D-Glucose 6-phosphate. ATP + alpha-D-Glucose <=> ADP + alpha-D-Glucose 6-phosphate (R01786, EC 2.7.1.1). Catalysed by hexokinase: LOC104902309 (104902309), LOC104908065 (104908065), LOC104883130 (104883130), LOC104883129 (104883129), LOC104890049 (104890049).
Step 2: alpha-D-Glucose 6-phosphate <=> D-Glucose 1-phosphate. D-Glucose 1-phosphate <=> alpha-D-Glucose 6-phosphate (R00959, EC 5.4.2.2). Catalysed by phosphoglucomutase: LOC104906396 (104906396), LOC104896820 (104896820).
Step 3: D-Glucose 1-phosphate <=> UDP-glucose. UTP + D-Glucose 1-phosphate <=> Diphosphate + UDP-glucose (R00289, EC 2.7.7.64, 2.7.7.9). Catalysed by UTP--glucose-1-phosphate uridylyltransferase: 104907700; UDP-sugar pyrophosphorylase: 104894442.

Reaction sequence 3:
Step 1: UDP-glucose => UDP-glucuronate. UDP-glucose + H2O + 2 NAD+ <=> UDP-glucuronate + 2 NADH + 2 H+ (R00286, EC 1.1.1.22). Catalysed by UDPglucose 6-dehydrogenase: LOC104902705 (104902705), LOC104893967 (104893967), LOC104899685 (104899685).
Step 2: UDP-glucuronate => UDP-D-xylose. UDP-glucuronate <=> UDP-D-xylose + CO2 (R01384, EC 4.1.1.35). Catalysed by UDP-glucuronate decarboxylase: 104898788, 104900149, 104899089; UDP-apiose/xylose synthase: 104903606.
Step 3: UDP-D-xylose <=> UDP-L-arabinose. UDP-L-arabinose <=> UDP-D-xylose (R01473, EC 5.1.3.5). Catalysed by UDP-arabinose 4-epimerase: 104893372.

Reaction sequence 4:
Step 1: D-Mannose => D-Mannose 6-phosphate. ATP + D-Mannose <=> ADP + D-Mannose 6-phosphate (R01326, EC 2.7.1.1). Catalysed by hexokinase: LOC104902309, LOC104908065, LOC104883130, LOC104883129, LOC104890049.
Step 2: D-Mannose 6-phosphate <=> D-Mannose 1-phosphate (R01818, EC 5.4.2.8). Catalysed by phosphomannomutase: 104884510, 104899817.
Step 3: D-Mannose 1-phosphate <=> GDP-mannose. GTP + D-Mannose 1-phosphate <=> Diphosphate + GDP-mannose (R00885, EC 2.7.7.13). Catalysed by mannose-1-phosphate guanylyltransferase: 104905363, 104904721, 104894201.

Reaction sequence 5:
Step 1: myo-Inositol => D-Glucuronate. myo-Inositol + Oxygen <=> D-Glucuronate + H2O (R01184, EC 1.13.99.1). Catalysed by inositol oxygenase: 104902349.
Step 2: D-Glucuronate => D-Glucuronate 1-phosphate. ATP + D-Glucuronate <=> ADP + D-Glucuronate 1-phosphate (R01476, EC 2.7.1.43). Catalysed by glucuronokinase: 104896769.
Step 3: D-Glucuronate 1-phosphate <=> UDP-glucuronate. UTP + D-Glucuronate 1-phosphate <=> Diphosphate + UDP-glucuronate (R01381, EC 2.7.7.64). Catalysed by UDP-sugar pyrophosphorylase: 104894442.

Reaction sequence 6:
Step 1: L-Fucose => L-Fucose 1-phosphate. ATP + L-Fucose <=> ADP + L-Fucose 1-phosphate (R03161, EC 2.7.1.52). Catalysed by fucokinase / fucose-1-phosphate guanylyltransferase: LOC104907115 (104907115).
Step 2: L-Fucose 1-phosphate <=> GDP-L-fucose. GTP + L-Fucose 1-phosphate <=> Diphosphate + GDP-L-fucose (R01951, EC 2.7.7.30). Catalysed by fucokinase / fucose-1-phosphate guanylyltransferase: LOC104907115.

Further reactions:
* N-Acetyl-alpha-D-galactosamine 1-phosphate <=> UDP-N-acetyl-D-galactosamine. UTP + N-Acetyl-alpha-D-galactosamine 1-phosphate <=> Diphosphate + UDP-N-acetyl-D-galactosamine (R10183, EC 2.7.7.83). Catalysed by UDP-N-acetylglucosamine/UDP-N-acetylgalactosamine diphosphorylase: 104898351.
* D-Fructose 6-phosphate <=> D-Mannose 6-phosphate. D-Mannose 6-phosphate <=> D-Fructose 6-phosphate (R00772, EC 5.3.1.8). Catalysed by mannose-6-phosphate isomerase: 104906170.
* alpha-D-Galactose 1-phosphate <=> UDP-alpha-D-galactose. UDP-glucose + alpha-D-Galactose 1-phosphate <=> D-Glucose 1-phosphate + UDP-alpha-D-galactose (R00955, EC 2.7.7.12). Catalysed by UDPglucose--hexose-1-phosphate uridylyltransferase: 104904726.
* beta-L-Arabinose 1-phosphate <=> UDP-L-arabinose. UTP + beta-L-Arabinose 1-phosphate <=> Diphosphate + UDP-L-arabinose (R03077, EC 2.7.7.64). Catalysed by UDP-sugar pyrophosphorylase: 104894442.
* UDP-glucuronate <=> UDP-D-galacturonate (R01385, EC 5.1.3.6). Catalysed by UDP-glucuronate 4-epimerase: 104905390, 104901768, 104889782, 104892440.
* UDP-glucose <=> UDP-alpha-D-galactose (R00291, EC 5.1.3.2). Catalysed by UDP-glucose 4-epimerase: LOC104892143 (104892143), LOC104892324 (104892324).
* Chitin => N-Acetyl-D-glucosamine. Chitin + H2O <=> N-Acetyl-D-glucosamine + Chitin (R01206, EC 3.2.1.14). Catalysed by chitinase: LOC104902326 (104902326), LOC104902327 (104902327), LOC104888888 (104888888), LOC104894685 (104894685), LOC104888322 (104888322), LOC104888323 (104888323), LOC104888324 (104888324), LOC104888591 (104888591), LOC104888592 (104888592), LOC104888158 (104888158), LOC104894011 (104894011), 104895832, LOC104898598 (104898598), LOC104901556 (104901556), LOC104901559 (104901559), Ch4 (104901562), LOC104901561 (104901561), LOC104901563 (104901563), LOC104901564 (104901564), LOC104888867 (104888867); basic endochitinase B: Ch1 (104883960), LOC104888840 (104888840), LOC104891226 (104891226).
* D-Glucosamine => D-Glucosamine 6-phosphate. ATP + D-Glucosamine <=> ADP + D-Glucosamine 6-phosphate (R01961, EC 2.7.1.1). Catalysed by hexokinase: LOC104902309, LOC104908065, LOC104883130, LOC104883129, LOC104890049.
* Chitin => Chitobiose. Chitin + H2O <=> Chitobiose + Chitin (R02334, EC 3.2.1.14). Catalysed by chitinase: LOC104902326, LOC104902327, LOC104888888, LOC104894685, LOC104888322, LOC104888323, LOC104888324, LOC104888591, LOC104888592, LOC104888158, LOC104894011, 104895832, LOC104898598, LOC104901556, LOC104901559, Ch4, LOC104901561, LOC104901563, LOC104901564, LOC104888867; basic endochitinase B: Ch1, LOC104888840, LOC104891226.
* Chitobiose => N-Acetyl-D-glucosamine. Chitobiose + H2O <=> 2 N-Acetyl-D-glucosamine (R00022, EC 3.2.1.52). Catalysed by hexosaminidase: 104907144, 104886953, 104890160.
* alpha-D-Glucose 6-phosphate <=> beta-D-Fructose 6-phosphate (R02740, EC 5.3.1.9). Catalysed by glucose-6-phosphate isomerase: 104891360, 104893126.
* alpha-D-Glucose 6-phosphate <=> D-Fructose 6-phosphate (R13199, EC 5.3.1.9). Catalysed by glucose-6-phosphate isomerase: 104891360, 104893126.
* D-Glucose 1-phosphate <=> ADP-glucose. ATP + D-Glucose 1-phosphate <=> Diphosphate + ADP-glucose (R00948, EC 2.7.7.27). Catalysed by glucose-1-phosphate adenylyltransferase: agpB1 (104903071), 104904329, agpS1 (104889614), 104883901, 104889127.
* UDP-glucose => UDP-6-sulfoquinovose. UDP-glucose + Sulfite <=> UDP-6-sulfoquinovose + H2O (R05775, EC 3.13.1.1). Catalysed by UDP-sulfoquinovose synthase: 104886625.
* UDP-glucuronate => UDP-apiose. UDP-glucuronate <=> UDP-apiose + CO2 (R01386). Catalysed by UDP-apiose/xylose synthase: 104903606.
* UDP-D-xylose => 1,4-beta-D-Xylan. UDP-D-xylose + 1,4-beta-D-Xylan <=> UDP + 1,4-beta-D-Xylan (R03928, EC 2.4.2.24). Catalysed by 1,4-beta-D-xylan synthase: LOC104899148 (104899148).
* 1,4-beta-D-Xylan => D-Xylose. D-Xylose + 1,4-beta-D-Xylan <=> 1,4-beta-D-Xylan + H2O (R01433, EC 3.2.1.37). Catalysed by xylan 1,4-beta-xylosidase: 104901458, 104901578.
* UDP-L-arabinose <=> UDP-L-arabinofuranose (R09009, EC 5.4.99.30). Catalysed by reversibly glycosylated polypeptide / UDP-arabinopyranose mutase: 104907929, 104906953, 104890796.
* Arabinan => L-Arabinose. Arabinan + H2O <=> Arabinan + L-Arabinose (R01762, EC 3.2.1.55). Catalysed by alpha-L-arabinofuranosidase: 104889634, 104894193.
* GDP-mannose <=> GDP-L-galactose (R00889, EC 5.1.3.18). Catalysed by GDP-D-mannose 3', 5'-epimerase: 104890910.
* GDP-mannose <=> GDP-L-gulose (R07672, EC 5.1.3.18). Catalysed by GDP-D-mannose 3', 5'-epimerase: 104890910.
* alpha-D-Galactose 1-phosphate <=> UDP-alpha-D-galactose. UTP + alpha-D-Galactose 1-phosphate <=> Diphosphate + UDP-alpha-D-galactose (R00502, EC 2.7.7.64). Catalysed by UDP-sugar pyrophosphorylase: 104894442.
* 1-Phospho-alpha-D-galacturonate => D-Galacturonate. ATP + D-Galacturonate <=> ADP + 1-Phospho-alpha-D-galacturonate (R01980, EC 2.7.1.44). Catalysed by galacturonokinase: 104902376.
* UDP-D-galacturonate => Pectin. n UDP-D-galacturonate <=> n UDP + Pectin (R05191, EC 2.4.1.43). Catalysed by alpha-1,4-galacturonosyltransferase: 104906023, 104903322, 104903806, 104884733, 104907343, 104908805, 104894598, 104893929, 104900781.
* GDP-L-fucose <=> GDP-4-dehydro-6-deoxy-D-mannose. GDP-L-fucose + NADP+ <=> GDP-4-dehydro-6-deoxy-D-mannose + NADPH + H+ (R05692, EC 1.1.1.271). Catalysed by GDP-L-fucose synthase: 104901753.
* D-Fructose => D-Fructose 6-phosphate. ATP + D-Fructose <=> ADP + D-Fructose 6-phosphate (R00760, EC 2.7.1.1, 2.7.1.4). Catalysed by hexokinase: LOC104902309, LOC104908065, LOC104883130, LOC104883129, LOC104890049; fructokinase: 104906399, 104906815, 104888823, 104908806.
* alpha-D-Xylose 1-phosphate <=> UDP-D-xylose. UTP + alpha-D-Xylose 1-phosphate <=> Diphosphate + UDP-D-xylose (R01471, EC 2.7.7.64). Catalysed by UDP-sugar pyrophosphorylase: 104894442.
* N-Acetyl-D-galactosamine => N-Acetyl-alpha-D-galactosamine 1-phosphate. N-Acetyl-D-galactosamine + ATP <=> N-Acetyl-alpha-D-galactosamine 1-phosphate + ADP (R08967, EC 2.7.1.157). Catalysed by N-acetylgalactosamine kinase: 104887933.

Other genes on the map:
* LOC104908132 (104908132): NADH--cytochrome b5 reductase 1 [K00326; EC 1.6.2.2]
* LOC104899913 (104899913): NADH--cytochrome b5 reductase 1 [K00326; EC 1.6.2.2]
* LOC104883785 (104883785): NADH--cytochrome b5 reductase 1 [K00326; EC 1.6.2.2]
* LOC104902071 (104902071): NADH-cytochrome b5 reductase-like protein [K00326; EC 1.6.2.2]
* LOC104888417 (104888417): trifunctional UDP-glucose 4 [K12450; EC 4.2.1.76]
* LOC104891292 (104891292): trifunctional UDP-glucose 4 [K12450; EC 4.2.1.76]
* LOC104891293 (104891293): trifunctional UDP-glucose 4 [K12450; EC 4.2.1.76]
* LOC104892361 (104892361): bifunctional dTDP-4-dehydrorhamnose 3 [K12451; EC 5.1.3.-, 1.1.1.-]
* 104905183: GDP-mannose 4 [K01711; EC 4.2.1.47]

Name of this pathway: Amino sugar and nucleotide sugar metabolism - Beta vulgaris (sugar beet)
KEGG pathway bvg00520
Class: Metabolism > Glycan biosynthesis and metabolism

Modules complete in this genome:
* UDP-Glc biosynthesis, Glc => UDP-Glc (M00549)
* UDP-GlcNAc biosynthesis, eukaryotes, Fru-6P => UDP-GlcNAc (M00892)
* UDP-L-Ara biosynthesis, L-Ala => UDP-L-Ala (M00998)
* UDP-Xyl/L-Ara biosynthesis, UDP-Glc => UDP-Xyl => UDP-L-Ala (M00997)
* UDP-GlcA/GalA biosynthesis, UDP-Glc => UDP-GlcA => UDP-GalA (M00999)
* UDP-GlcA biosynthesis, myo-inositol => GlcA => UDP-GlcA (M00994)
* GDP-Man biosynthesis, Man => GDP-Man (M01015)
* GDP-L-Fuc biosynthesis, L-Fuc => GDP-L-Fuc (M01001)
* GDP-Man biosynthesis, Fru-6P => GDP-Man (M01000)
